Reactions with no subsystem in Baumannia cicadellinicola str. Hc (Homalodisca coagulata) (part 1 of 2)
Subsystem of KBase model GCF_000013185.1, a genome-scale metabolic model of Baumannia cicadellinicola str. Hc (Homalodisca coagulata). It holds 189 reactions and 124 genes.

1. [Acyl-carrier-protein] acetyltransferase
   CoA + Myristoyl-ACP <-> Myristoyl-CoA + ACP  (cytosol)
   Genes: BCI_RS02160

2. myristoyl-glycerol-3-phosphate O-acyltransferase, EC 2.3.1.15
   Glycerol-3-phosphate + Myristoyl-CoA -> CoA + 1-tetradecanoyl-sn-glycerol 3-phosphate  (cytosol)
   Genes: BCI_RS00100

3. myristoyl-1-acylglycerol-3-phosphate O-acyltransferase, EC 2.3.1.51
   H+ + Myristoyl-CoA + 1-tetradecanoyl-sn-glycerol 3-phosphate -> CoA + 1,2-ditetradecanoyl-sn-glycerol 3-phosphate  (cytosol)
   Genes: BCI_RS03090

4. stearyl-ACP:[acyl-carrier-protein] transferase, EC 2.3.1.3
   CoA + H+ + Octodecanoyl-ACP <-> strcoa + ACP  (cytosol)
   Genes: BCI_RS02160

5. stearoyl-1-acylglycerol-3-phosphate O-acyltransferase, EC 2.3.1.51
   H+ + strcoa + 1-octadecanoyl-sn-glycerol 3-phosphate -> CoA + 1,2-dioctadecanoyl-sn-glycerol 3-phosphate  (cytosol)
   Genes: BCI_RS03090

6. 13-methyl-tetra-decanoyl-ACP:[acyl-carrier-protein] transferase, EC 2.3.1.0
   CoA + 2 H+ + 13-methyl-tetra-decanoyl-ACP <-> fa3coa + ACP  (cytosol)
   Genes: BCI_RS02160

7. isopentadecanoyl-glycerol-3-phosphate O-acyltransferase, EC 2.3.1.15
   Glycerol-3-phosphate + fa3coa -> CoA + 1-isopentadecanoyl-sn-glycerol 3-phosphate  (cytosol)
   Genes: BCI_RS00100

8. isopentadecanoyl-1-acylglycerol-3-phosphate O-acyltransferase, EC 2.3.1.51
   fa3coa + 1-isopentadecanoyl-sn-glycerol 3-phosphate -> CoA + H+ + 1,2-diisopentadecanoyl-sn-glycerol 3-phosphate  (cytosol)
   Genes: BCI_RS03090

9. isopentadecanoyl-phosphatidate cytidylyltransferase, EC 2.7.7.41
   CTP + 1,2-diisopentadecanoyl-sn-glycerol 3-phosphate <-> PPi + H+ + CDP-1,2-diisopentadecanoylglycerol  (cytosol)
   Genes: BCI_RS02645

10. isopentadecanoyl-CDPdiacylglycerol:sn-glycerol-3-phosphate 3-phosphatidyltransferase, EC 2.7.8.5
   Glycerol-3-phosphate + CDP-1,2-diisopentadecanoylglycerol <-> CMP + Diisopentadecanoylphosphatidylglycerophosphate  (cytosol)
   Genes: BCI_RS01180

11. isopentadecanoyl-Phosphatidylglycerophosphate phosphohydrolase, EC 3.1.3.27
   H2O + Diisopentadecanoylphosphatidylglycerophosphate -> Phosphate + H+ + Diisopentadecanoylphosphatidylglycerol  (cytosol)
   Genes: BCI_RS02995

12. isopentadecanoyl-cardiolipin synthase
   2 Diisopentadecanoylphosphatidylglycerol <-> Glycerol + Isopentadecanoylcardiolipin (B. subtilis)  (cytosol)
   Genes: BCI_RS01505

13. stearoyl-cardiolipin synthase
   2 Phosphatidylglycerol dioctadecanoyl <-> Glycerol + Stearoylcardiolipin (B. subtilis)  (cytosol)
   Genes: BCI_RS01505

14. isoheptadecanoyl-cardiolipin synthase
   2 Diisoheptadecanoylphosphatidylglycerol <-> Glycerol + Isoheptadecanoylcardiolipin (B. subtilis)  (cytosol)
   Genes: BCI_RS01505

15. anteisoheptadecanoyl-cardiolipin synthase
   2 Dianteisoheptadecanoylphosphatidylglycerol <-> Glycerol + Anteisoheptadecanoylcardiolipin (B. subtilis)  (cytosol)
   Genes: BCI_RS01505

16. myristoyl-cardiolipin synthase
   2 Phosphatidylglycerol ditetradecanoyl <-> Glycerol + Myristoylcardiolipin (B. subtilis)  (cytosol)
   Genes: BCI_RS01505

17. isohexadecanoyl-cardiolipin synthase
   2 Diisohexadecanoylphosphatidylglycerol <-> Glycerol + Isohexadecanoylcardiolipin (B. subtilis)  (cytosol)
   Genes: BCI_RS01505

18. palmitoyl-cardiolipin synthase
   2 Phosphatidylglycerol dihexadecanoyl <-> Glycerol + Palmitoylcardiolipin (B. subtilis)  (cytosol)
   Genes: BCI_RS01505

19. isotetradecanoyl-cardiolipin synthase
   2 Diisotetradecanoylphosphatidylglycerol <-> Glycerol + Isotetradecanoylcardiolipin (B. subtilis)  (cytosol)
   Genes: BCI_RS01505

20. anteisopentadecanoyl-cardiolipin synthase
   2 Dianteisopentadecanoylphosphatidylglycerol <-> Glycerol + Anteisopentadecanoylcardiolipin (B. subtilis)  (cytosol)
   Genes: BCI_RS01505

21. Glycerol hydro-lyase, EC 4.2.1.30
   Glycerol -> H2O + Lactaldehyde  (cytosol)

22. GramNegativeBiomass auto biomass
   35.5403 H2O + 40.1102 ATP + 0.00309647 NAD + 0.00309647 NADP + 0.00309647 CoA + 0.00309647 FAD + 0.00309647 Pyridoxal phosphate + 0.00309647 S-Adenosyl-L-methionine + 0.219088 L-Glutamate + 0.00309647 Heme + 0.00309647 Mn2+ + 0.50987 Glycine + 0.00309647 Zn2+ + 0.427934 L-Alanine + 0.135407 GTP + 0.285438 L-Lysine + 0.200831 L-Aspartate + 0.00309647 GSH + 0.00309647 Sulfate + 0.246697 L-Arginine + 0.0841036 CTP + 0.219088 L-Glutamine + 0.179456 L-Serine + 0.00309647 TPP + 0.00309647 Cu2+ + 0.127801 L-Methionine + 0.0908319 UTP + 0.00309647 Ca2+ + 0.0472019 L-Tryptophan + 0.154519 L-Phenylalanine + 0.120677 L-Tyrosine + 0.0761465 L-Cysteine + 0.00309647 Tetrahydrofolate + 0.00309647 Cl- + 0.375389 L-Leucine + 0.0214073 dATP + 0.00309647 Putrescine + 0.0792636 L-Histidine + 0.184355 L-Proline + 0.200831 L-Asparagine + 0.00309647 Co2+ + 0.352233 L-Valine + 0.211073 L-Threonine + 0.00309647 Calomide + 0.00309647 10-Formyltetrahydrofolate + 0.00309647 K+ + 0.00309647 Riboflavin + 0.0106396 dGTP + 0.00309647 Mg + 0.00309647 Spermidine + 0.241799 L-Isoleucine + 0.00309647 5-Methyltetrahydrofolate + 0.0106396 dCTP + 0.0214073 TTP + 0.00309647 Siroheme + 0.0250106 Bactoprenyl diphosphate + 0.00309647 Fe2+ + 0.00309647 fe3 + 0.00309647 ACP + 0.00309647 2-Demethylmenaquinone 8 + 0.0250106 core oligosaccharide lipid A + 0.00309647 Menaquinone 8 + 0.010648 phosphatidylethanolamine dioctadecanoyl + 0.010648 Phosphatidylglycerol dioctadecanoyl + 0.00309647 Ubiquinone-8 + 0.0250106 Peptidoglycan polymer (n subunits) + 0.010648 Diisoheptadecanoylphosphatidylethanolamine + 0.010648 Dianteisoheptadecanoylphosphatidylethanolamine + 0.010648 Diisoheptadecanoylphosphatidylglycerol + 0.010648 Dianteisoheptadecanoylphosphatidylglycerol + 0.010648 Stearoylcardiolipin (B. subtilis) + 0.010648 Isoheptadecanoylcardiolipin (B. subtilis) + 0.010648 Anteisoheptadecanoylcardiolipin (B. subtilis) + Protein biosynthesis + DNA replication + RNA transcription -> 40 ADP + 39.9969 Phosphate + 0.484612 PPi + 40 H+ + 0.00309647 Dimethylbenzimidazole + 0.00309647 Cobinamide + Biomass + 0.00309647 apo-ACP + 0.0250106 Peptidoglycan polymer (n-1 subunits)  (cytosol)

23. Peptidoglycan subunit synthesis
   Undecaprenyl-diphospho-N-acetylmuramoyl--N-acetylglucosamine-L-ala-D-glu-meso-2-6-diaminopimeloyl-D-ala-D-ala + Peptidoglycan polymer (n-1 subunits) -> Bactoprenyl diphosphate + Peptidoglycan polymer (n subunits)  (cytosol)

24. isopentadecanoyl-CDPdiacylglycerol-serine O-phosphatidyltransferase, EC 2.7.8.8
   L-Serine + CDP-1,2-diisopentadecanoylglycerol -> CMP + 2 H+ + Diisopentadecanoylphosphatidylserine  (cytosol)
   Genes: BCI_RS00125

25. isopentadecanoyl-phosphatidylserine decarboxylase, EC 4.1.1.65
   2 H+ + Diisopentadecanoylphosphatidylserine <-> CO2 + Diisopentadecanoylphosphatidylethanolamine  (cytosol)
   Genes: BCI_RS02905

26. 2-methylbutanoyl-CoA:[acyl-carrier-protein] transferase, EC 2.3.1.0
   2-Methylbutyryl-CoA + ACP <-> CoA + H+ + 2-methylbutyryl-ACP  (cytosol)
   Genes: BCI_RS02160

27. 4-methyl-3-oxo-hexanoyl-ACP:malonyl-[acyl-carrier-protein] C-acyltransferase (decarboxylating), EC 2.3.1.0
   Malonyl-acyl-carrierprotein- + 2-methylbutyryl-ACP -> CO2 + ACP + 4-methyl-3-oxo-hexanoyl-ACP  (cytosol)
   Genes: BCI_RS02165

28. 2-methylpropionyl-CoA:[acyl-carrier-protein] transferase, EC 2.3.1.0
   Isobutyryl-CoA + ACP <-> CoA + H+ + isobutyryl-ACP  (cytosol)
   Genes: BCI_RS02160

29. 2-methylpropionyl-ACP:malonyl-[acyl-carrier-protein] C-acyltransferase (decarboxylating), EC 2.3.1.0
   Malonyl-acyl-carrierprotein- + isobutyryl-ACP -> CO2 + ACP + 4-methyl-3-oxo-pentanoyl-ACP  (cytosol)
   Genes: BCI_RS02165

30. 14-methyl-hexa-decanoyl-ACP:[acyl-carrier-protein] transferase, EC 2.3.1.0
   CoA + 2 H+ + 14-methyl-hexa-decanoyl-ACP <-> fa12coa + ACP  (cytosol)
   Genes: BCI_RS02160

31. anteisoheptadecanoyl-1-acylglycerol-3-phosphate O-acyltransferase, EC 2.3.1.51
   fa12coa + 1-anteisoheptadecanoyl-sn-glycerol 3-phosphate -> CoA + H+ + 1,2-dianteisoheptadecanoyl-sn-glycerol 3-phosphate  (cytosol)
   Genes: BCI_RS03090

32. anteisoheptadecanoyl-phosphatidate cytidylyltransferase, EC 2.7.7.41
   CTP + 1,2-dianteisoheptadecanoyl-sn-glycerol 3-phosphate <-> PPi + H+ + CDP-1,2-dianteisoheptadecanoylglycerol  (cytosol)
   Genes: BCI_RS02645

33. anteisoheptadecanoyl-CDPdiacylglycerol-serine O-phosphatidyltransferase, EC 2.7.8.8
   L-Serine + CDP-1,2-dianteisoheptadecanoylglycerol -> CMP + 2 H+ + Dianteisoheptadecanoylphosphatidylserine  (cytosol)
   Genes: BCI_RS00125

34. anteisoheptadecanoyl-phosphatidylserine decarboxylase, EC 4.1.1.65
   2 H+ + Dianteisoheptadecanoylphosphatidylserine <-> CO2 + Dianteisoheptadecanoylphosphatidylethanolamine  (cytosol)
   Genes: BCI_RS02905

35. anteisoheptadecanoyl-CDPdiacylglycerol:sn-glycerol-3-phosphate 3-phosphatidyltransferase, EC 2.7.8.5
   Glycerol-3-phosphate + CDP-1,2-dianteisoheptadecanoylglycerol <-> CMP + Dianteisoheptadecanoylphosphatidylglycerophosphate  (cytosol)
   Genes: BCI_RS01180

36. anteisoheptadecanoyl-Phosphatidylglycerophosphate phosphohydrolase, EC 3.1.3.27
   H2O + Dianteisoheptadecanoylphosphatidylglycerophosphate -> Phosphate + H+ + Dianteisoheptadecanoylphosphatidylglycerol  (cytosol)
   Genes: BCI_RS02995

37. anteisoheptadecanoyl-glycerol-3-phosphate O-acyltransferase, EC 2.3.1.15
   Glycerol-3-phosphate + fa12coa -> CoA + 1-anteisoheptadecanoyl-sn-glycerol 3-phosphate  (cytosol)
   Genes: BCI_RS00100

38. 12-methyl-tetra-decanoyl-ACP:[acyl-carrier-protein] transferase, EC 2.3.1.0
   CoA + 2 H+ + 12-methyl-tetra-decanoyl-ACP <-> fa4coa + ACP  (cytosol)
   Genes: BCI_RS02160

39. anteisopentadecanoyl-glycerol-3-phosphate O-acyltransferase, EC 2.3.1.15
   Glycerol-3-phosphate + fa4coa -> CoA + 1-anteisopentadecanoyl-sn-glycerol 3-phosphate  (cytosol)
   Genes: BCI_RS00100

40. anteisopentadecanoyl-1-acylglycerol-3-phosphate O-acyltransferase, EC 2.3.1.51
   fa4coa + 1-anteisopentadecanoyl-sn-glycerol 3-phosphate -> CoA + H+ + 1,2-dianteisopentadecanoyl-sn-glycerol 3-phosphate  (cytosol)
   Genes: BCI_RS03090

41. anteisopentadecanoyl-phosphatidate cytidylyltransferase, EC 2.7.7.41
   CTP + 1,2-dianteisopentadecanoyl-sn-glycerol 3-phosphate <-> PPi + H+ + CDP-1,2-dianteisopentadecanoylglycerol  (cytosol)
   Genes: BCI_RS02645

42. anteisopentadecanoyl-CDPdiacylglycerol-serine O-phosphatidyltransferase, EC 2.7.8.8
   L-Serine + CDP-1,2-dianteisopentadecanoylglycerol -> CMP + 2 H+ + Dianteisopentadecanoylphosphatidylserine  (cytosol)
   Genes: BCI_RS00125

43. anteisopentadecanoyl-phosphatidylserine decarboxylase, EC 4.1.1.65
   2 H+ + Dianteisopentadecanoylphosphatidylserine <-> CO2 + Dianteisopentadecanoylphosphatidylethanolamine  (cytosol)
   Genes: BCI_RS02905

44. anteisopentadecanoyl-CDPdiacylglycerol:sn-glycerol-3-phosphate 3-phosphatidyltransferase, EC 2.7.8.5
   Glycerol-3-phosphate + CDP-1,2-dianteisopentadecanoylglycerol <-> CMP + Dianteisopentadecanoylphosphatidylglycerophosphate  (cytosol)
   Genes: BCI_RS01180

45. anteisopentadecanoyl-Phosphatidylglycerophosphate phosphohydrolase, EC 3.1.3.27
   H2O + Dianteisopentadecanoylphosphatidylglycerophosphate -> Phosphate + H+ + Dianteisopentadecanoylphosphatidylglycerol  (cytosol)
   Genes: BCI_RS02995

46. 12-methyl-tridecanoyl-ACP:[acyl-carrier-protein] transferase, EC 2.3.1.0
   CoA + 2 H+ + 12-methyl-tridecanoyl-ACP <-> fa1coa + ACP  (cytosol)
   Genes: BCI_RS02160

47. isotetradecanoyl-1-acylglycerol-3-phosphate O-acyltransferase, EC 2.3.1.51
   fa1coa + 1-isotetradecanoyl-sn-glycerol 3-phosphate -> CoA + H+ + 1,2-diisotetradecanoyl-sn-glycerol 3-phosphate  (cytosol)
   Genes: BCI_RS03090

48. isotetradecanoyl-phosphatidate cytidylyltransferase, EC 2.7.7.41
   CTP + 1,2-diisotetradecanoyl-sn-glycerol 3-phosphate <-> PPi + H+ + CDP-1,2-diisotetradecanoylglycerol  (cytosol)
   Genes: BCI_RS02645

49. isotetradecanoyl-CDPdiacylglycerol-serine O-phosphatidyltransferase, EC 2.7.8.8
   L-Serine + CDP-1,2-diisotetradecanoylglycerol -> CMP + 2 H+ + Diisotetradecanoylphosphatidylserine  (cytosol)
   Genes: BCI_RS00125

50. isotetradecanoyl-phosphatidylserine decarboxylase, EC 4.1.1.65
   2 H+ + Diisotetradecanoylphosphatidylserine <-> CO2 + Diisotetradecanoylphosphatidylethanolamine  (cytosol)
   Genes: BCI_RS02905

51. isotetradecanoyl-CDPdiacylglycerol:sn-glycerol-3-phosphate 3-phosphatidyltransferase, EC 2.7.8.5
   Glycerol-3-phosphate + CDP-1,2-diisotetradecanoylglycerol <-> CMP + Diisotetradecanoylphosphatidylglycerophosphate  (cytosol)
   Genes: BCI_RS01180

52. isotetradecanoyl-Phosphatidylglycerophosphate phosphohydrolase, EC 3.1.3.27
   H2O + Diisotetradecanoylphosphatidylglycerophosphate -> Phosphate + H+ + Diisotetradecanoylphosphatidylglycerol  (cytosol)
   Genes: BCI_RS02995

53. isotetradecanoyl-glycerol-3-phosphate O-acyltransferase, EC 2.3.1.15
   Glycerol-3-phosphate + fa1coa -> CoA + 1-isotetradecanoyl-sn-glycerol 3-phosphate  (cytosol)
   Genes: BCI_RS00100

54. 15-methyl-hexa-decanoyl-ACP:[acyl-carrier-protein] transferase, EC 2.3.1.0
   CoA + 2 H+ + 15-methyl-hexa-decanoyl-ACP <-> fa11coa + ACP  (cytosol)
   Genes: BCI_RS02160

55. isoheptadecanoyl-glycerol-3-phosphate O-acyltransferase, EC 2.3.1.15
   Glycerol-3-phosphate + fa11coa -> CoA + 1-isoheptadecanoyl-sn-glycerol 3-phosphate  (cytosol)
   Genes: BCI_RS00100

56. isoheptadecanoyl-1-acylglycerol-3-phosphate O-acyltransferase, EC 2.3.1.51
   fa11coa + 1-isoheptadecanoyl-sn-glycerol 3-phosphate -> CoA + H+ + 1,2-diisoheptadecanoyl-sn-glycerol 3-phosphate  (cytosol)
   Genes: BCI_RS03090

57. isoheptadecanoyl-phosphatidate cytidylyltransferase, EC 2.7.7.41
   CTP + 1,2-diisoheptadecanoyl-sn-glycerol 3-phosphate <-> PPi + H+ + CDP-1,2-diisoheptadecanoylglycerol  (cytosol)
   Genes: BCI_RS02645

58. isoheptadecanoyl-CDPdiacylglycerol-serine O-phosphatidyltransferase, EC 2.7.8.8
   L-Serine + CDP-1,2-diisoheptadecanoylglycerol -> CMP + 2 H+ + Diisoheptadecanoylphosphatidylserine  (cytosol)
   Genes: BCI_RS00125

59. isoheptadecanoyl-phosphatidylserine decarboxylase, EC 4.1.1.65
   2 H+ + Diisoheptadecanoylphosphatidylserine <-> CO2 + Diisoheptadecanoylphosphatidylethanolamine  (cytosol)
   Genes: BCI_RS02905

60. isoheptadecanoyl-CDPdiacylglycerol:sn-glycerol-3-phosphate 3-phosphatidyltransferase, EC 2.7.8.5
   Glycerol-3-phosphate + CDP-1,2-diisoheptadecanoylglycerol <-> CMP + Diisoheptadecanoylphosphatidylglycerophosphate  (cytosol)
   Genes: BCI_RS01180

61. isoheptadecanoyl-Phosphatidylglycerophosphate phosphohydrolase, EC 3.1.3.27
   H2O + Diisoheptadecanoylphosphatidylglycerophosphate -> Phosphate + H+ + Diisoheptadecanoylphosphatidylglycerol  (cytosol)
   Genes: BCI_RS02995

62. 14-methyl-pentadecanoyl-ACP:[acyl-carrier-protein] transferase, EC 2.3.1.0
   CoA + 2 H+ + 14-methyl-pentadecanoyl-ACP <-> fa6coa + ACP  (cytosol)
   Genes: BCI_RS02160

63. isohexadecanoyl-1-acylglycerol-3-phosphate O-acyltransferase, EC 2.3.1.51
   fa6coa + 1-isohexadecanoyl-sn-glycerol 3-phosphate -> CoA + H+ + 1,2-diisohexadecanoyl-sn-glycerol 3-phosphate  (cytosol)
   Genes: BCI_RS03090

64. isohexadecanoyl-phosphatidate cytidylyltransferase, EC 2.7.7.41
   CTP + 1,2-diisohexadecanoyl-sn-glycerol 3-phosphate <-> PPi + H+ + CDP-1,2-diisohexadecanoylglycerol  (cytosol)
   Genes: BCI_RS02645

65. isohexadecanoyl-CDPdiacylglycerol-serine O-phosphatidyltransferase, EC 2.7.8.8
   L-Serine + CDP-1,2-diisohexadecanoylglycerol -> CMP + 2 H+ + Diisohexadecanoylphosphatidylserine  (cytosol)
   Genes: BCI_RS00125

66. isohexadecanoyl-phosphatidylserine decarboxylase, EC 4.1.1.65
   2 H+ + Diisohexadecanoylphosphatidylserine <-> CO2 + Diisohexadecanoylphosphatidylethanolamine  (cytosol)
   Genes: BCI_RS02905

67. isohexadecanoyl-CDPdiacylglycerol:sn-glycerol-3-phosphate 3-phosphatidyltransferase, EC 2.7.8.5
   Glycerol-3-phosphate + CDP-1,2-diisohexadecanoylglycerol <-> CMP + Diisohexadecanoylphosphatidylglycerophosphate  (cytosol)
   Genes: BCI_RS01180

68. isohexadecanoyl-Phosphatidylglycerophosphate phosphohydrolase, EC 3.1.3.27
   H2O + Diisohexadecanoylphosphatidylglycerophosphate -> Phosphate + H+ + Diisohexadecanoylphosphatidylglycerol  (cytosol)
   Genes: BCI_RS02995

69. isohexadecanoyl-glycerol-3-phosphate O-acyltransferase, EC 2.3.1.15
   Glycerol-3-phosphate + fa6coa -> CoA + 1-isohexadecanoyl-sn-glycerol 3-phosphate  (cytosol)
   Genes: BCI_RS00100

70. 3-methylbutanoyl-CoA:[acyl-carrier-protein] transferase, EC 2.3.1.0
   Isovaleryl-CoA + ACP <-> CoA + H+ + isovaleryl-ACP  (cytosol)
   Genes: BCI_RS02160

71. 3-methylbutanoyl-ACP:malonyl-[acyl-carrier-protein] C-acyltransferase (decarboxylating), EC 2.3.1.0
   Malonyl-acyl-carrierprotein- + isovaleryl-ACP -> CO2 + ACP + 5-methyl-3-oxo-hexanoyl-ACP  (cytosol)
   Genes: BCI_RS02165

72. 5-methyl-3-oxo-hexanoyl-ACP:NADP+ oxidoreductase, EC 1.1.1.0
   NADPH + H+ + 5-methyl-3-oxo-hexanoyl-ACP <-> NADP + 5-methyl-3-hydroxy-hexanoyl-ACP  (cytosol)
   Genes: BCI_RS02155

73. 5-methyl-3-hydroxy-hexanoyl-ACP hydro-lyase, EC 4.2.1.0
   5-methyl-3-hydroxy-hexanoyl-ACP -> H2O + 5-methyl-trans-hex-2-enoyl-ACP  (cytosol)

74. 5-methyl-trans-hex-2-enoyl-ACP:NAD+ oxidoreductase (A-specific), EC 1.3.1.0
   NADH + H+ + 5-methyl-trans-hex-2-enoyl-ACP -> NAD + 5-methyl-hexanoyl-ACP  (cytosol)
   Genes: BCI_RS01460

75. 5-methyl-hexanoyl-ACP:malonyl-[acyl-carrier-protein] C-acyltransferase (decarboxylating), EC 2.3.1.0
   Malonyl-acyl-carrierprotein- + 5-methyl-hexanoyl-ACP -> CO2 + ACP + 7-methyl-3-oxo-octanoyl-ACP  (cytosol)
   Genes: BCI_RS02165

76. 7-methyl-3-oxo-octanoyl-ACP:NADP+ oxidoreductase, EC 1.1.1.0
   NADPH + H+ + 7-methyl-3-oxo-octanoyl-ACP <-> NADP + 7-methyl-3-hydroxy-octanoyl-ACP  (cytosol)
   Genes: BCI_RS02155

77. 7-methyl-3-hydroxy-octanoyl-ACP hydro-lyase, EC 4.2.1.0
   7-methyl-3-hydroxy-octanoyl-ACP -> H2O + 7-methyl-trans-oct-2-enoyl-ACP  (cytosol)

78. 7-methyl-trans-oct-2-enoyl-ACP:NAD+ oxidoreductase (A-specific), EC 1.3.1.0
   NADH + H+ + 7-methyl-trans-oct-2-enoyl-ACP -> NAD + 7-methyl-octanoyl-ACP  (cytosol)
   Genes: BCI_RS01460

79. 7-methyl-octanoyl-ACP:malonyl-[acyl-carrier-protein] C-acyltransferase (decarboxylating), EC 2.3.1.0
   Malonyl-acyl-carrierprotein- + 7-methyl-octanoyl-ACP -> CO2 + ACP + 9-methyl-3-oxo-decanoyl-ACP  (cytosol)
   Genes: BCI_RS02165

80. 9-methyl-3-oxo-decanoyl-ACP:NADP+ oxidoreductase, EC 1.1.1.0
   NADPH + H+ + 9-methyl-3-oxo-decanoyl-ACP <-> NADP + 9-methyl-3-hydroxy-decanoyl-ACP  (cytosol)
   Genes: BCI_RS02155

81. 9-methyl-3-hydroxy-decanoyl-ACP hydro-lyase, EC 4.2.1.0
   9-methyl-3-hydroxy-decanoyl-ACP -> H2O + 9-methyl-trans-dec-2-enoyl-ACP  (cytosol)

82. 9-methyl-trans-dec-2-enoyl-ACP:NAD+ oxidoreductase (A-specific), EC 1.3.1.0
   NADH + H+ + 9-methyl-trans-dec-2-enoyl-ACP -> NAD + 9-methyl-decanoyl-ACP  (cytosol)
   Genes: BCI_RS01460

83. 9-methyl-decanoyl-ACP:malonyl-[acyl-carrier-protein] C-acyltransferase (decarboxylating), EC 2.3.1.0
   Malonyl-acyl-carrierprotein- + 9-methyl-decanoyl-ACP -> CO2 + ACP + 11-methyl-3-oxo-dodecanoyl-ACP  (cytosol)
   Genes: BCI_RS02165

84. 11-methyl-3-oxo-dodecanoyl-ACP:NADP+ oxidoreductase, EC 1.1.1.0
   NADPH + H+ + 11-methyl-3-oxo-dodecanoyl-ACP <-> NADP + 11-methyl-3-hydroxy-dodecanoyl-ACP  (cytosol)
   Genes: BCI_RS02155

85. 11-methyl-3-hydroxy-dodecanoyl-ACP hydro-lyase, EC 4.2.1.0
   11-methyl-3-hydroxy-dodecanoyl-ACP -> H2O + 11-methyl-trans-dodec-2-enoyl-ACP  (cytosol)